Methylglyoxal Metabolism in Nonomuraea jiangxiensis CGMCC 4 6533
Subsystem of EMBL GEMs Nonomuraea jiangxiensis CGMCC 4 6533, a genome-scale metabolic model of Nonomuraea jiangxiensis CGMCC 4 6533. It holds 6 reactions and 10 genes.
The model file names no subsystems; reactions are grouped by the subsystem or pathway that their identifiers have in BiGG, VMH, KEGG or MetaCyc, so a group may be only a fragment of its pathway.

1. Lacaldehyde reductase (R-propane-1,2-diol forming) (LCARR), EC 1.1.1.77
   H+ + D-Lactaldehyde + NADH ⇌ (R)-Propane-1,2-diol + NAD+  (cytosol)
   Genes: WP_090944133.1

2. Methylglyoxal synthase (MGSA), EC 4.2.3.3
   Dihydroxyacetone phosphate → Methylglyoxal + Phosphate  (cytosol)
   Genes: WP_090942026.1 (can also be spontaneous)

3. Aldose reductase (methylglyoxal) (ALR2), EC 1.1.1.-
   H+ + Methylglyoxal + NADPH → Acetol + NADP+  (cytosol)
   Genes: WP_090933824.1 or WP_090934940.1 or WP_090936540.1

4. L-Lactaldehyde:NADP+ 1-oxidoreductase (LALDO3), EC 1.2.1.49
   H+ + Methylglyoxal + NADPH → L-Lactaldehyde + NADP+  (cytosol)
   Genes: WP_090931159.1

5. Lactoylglutathione lyase (LGTHL), EC 4.4.1.5
   Reduced glutathione + Methylglyoxal → (R)-S-Lactoylglutathione  (cytosol)
   Genes: WP_090927827.1 or WP_090929864.1 or WP_090947266.1

6. Hydroxyacylglutathione hydrolase (GLYOX), EC 3.1.2.6
   H2O + (R)-S-Lactoylglutathione → Reduced glutathione + H+ + D-Lactate  (cytosol)
   Genes: WP_090945386.1

Genes: WP_090933824.1, WP_090934940.1, WP_090936540.1, WP_090945386.1, WP_090931159.1, WP_090944133.1, WP_090927827.1, WP_090929864.1, WP_090947266.1, WP_090942026.1